A KEGG organism pathway
Organism: Nitrospira tepida (Prokaryotes > Bacteria > Nitrospirota > Nitrospira)
The steps and any description are KEGG's general ones. This genome's genes are matched to them by orthology.

## Reaction sequence 1
1. Pyruvate + Thiamin diphosphate => 2-(alpha-Hydroxyethyl)thiamine diphosphate. Pyruvate + Thiamin diphosphate <=> 2-(alpha-Hydroxyethyl)thiamine diphosphate + CO2 (R00014, EC 1.2.4.1). Catalysed by pyruvate dehydrogenase E1 component subunit alpha: DNFV4_04268, DNFV4_04313; pyruvate dehydrogenase E1 component subunit beta: DNFV4_04267, DNFV4_04314.
2. 2-(alpha-Hydroxyethyl)thiamine diphosphate + Enzyme N6-(lipoyl)lysine <=> [Dihydrolipoyllysine-residue acetyltransferase] S-acetyldihydrolipoyllysine + Thiamin diphosphate (R03270, EC 1.2.4.1). Catalysed by pyruvate dehydrogenase E1 component subunit alpha: DNFV4_04268, DNFV4_04313; pyruvate dehydrogenase E1 component subunit beta: DNFV4_04267, DNFV4_04314.
3. [Dihydrolipoyllysine-residue acetyltransferase] S-acetyldihydrolipoyllysine => Acetyl-CoA + Enzyme N6-(dihydrolipoyl)lysine. Acetyl-CoA + Enzyme N6-(dihydrolipoyl)lysine <=> CoA + [Dihydrolipoyllysine-residue acetyltransferase] S-acetyldihydrolipoyllysine (R02569, EC 2.3.1.12). Catalysed by pyruvate dehydrogenase E2 component (dihydrolipoyllysine-residue acetyltransferase): DNFV4_04266, DNFV4_04316.
  Alternative to steps 1-3: Pyruvate => Acetyl-CoA. Pyruvate + CoA + NAD+ <=> Acetyl-CoA + CO2 + NADH + H+ (R00209, EC 1.2.1.104). Catalysed by pyruvate dehydrogenase E1 component subunit alpha: DNFV4_04268, DNFV4_04313; pyruvate dehydrogenase E1 component subunit beta: DNFV4_04267, DNFV4_04314; dihydrolipoyl dehydrogenase: DNFV4_02719, DNFV4_04269; pyruvate dehydrogenase E2 component (dihydrolipoyllysine-residue acetyltransferase): DNFV4_04266, DNFV4_04316. Alternatively: 2 Reduced ferredoxin + Acetyl-CoA + CO2 + 2 H+ <=> 2 Oxidized ferredoxin + Pyruvate + CoA (R01196, EC 1.2.7.1). Catalysed by pyruvate ferredoxin oxidoreductase alpha subunit: DNFV4_01103, DNFV4_01265; pyruvate ferredoxin oxidoreductase beta subunit: DNFV4_01099, DNFV4_01264; pyruvate ferredoxin oxidoreductase delta subunit: DNFV4_01262; pyruvate ferredoxin oxidoreductase gamma subunit: DNFV4_01100, DNFV4_01263.
4. Enzyme N6-(dihydrolipoyl)lysine <=> Enzyme N6-(lipoyl)lysine. Enzyme N6-(dihydrolipoyl)lysine + NAD+ <=> Enzyme N6-(lipoyl)lysine + NADH + H+ (R07618, EC 1.8.1.4). Catalysed by dihydrolipoyl dehydrogenase: DNFV4_02719, DNFV4_04269.

## Reaction sequence 2
1. Octanoyl-[acp] => [Lipoyl-carrier protein E2]-N6-octanoyl-L-lysine. Octanoyl-[acp] + Lipoyl-carrier protein E2 <=> [Lipoyl-carrier protein E2]-N6-octanoyl-L-lysine + Acyl-carrier protein (R12427, EC 2.3.1.181). Catalysed by lipoyl(octanoyl) transferase: DNFV4_00657.
2. [Lipoyl-carrier protein E2]-N6-octanoyl-L-lysine => Enzyme N6-(dihydrolipoyl)lysine. [Lipoyl-carrier protein E2]-N6-octanoyl-L-lysine + [Fe-S] cluster scaffold protein carrying a [4Fe-4S]2+ cluster + 2 S-Adenosyl-L-methionine + 2 Reduced [2Fe-2S] ferredoxin + 8 H+ <=> Enzyme N6-(dihydrolipoyl)lysine + [Fe-S] cluster scaffold protein + 2 Hydrogen sulfide + 4 Fe2+ + 2 L-Methionine + 2 5'-Deoxyadenosine + 2 Oxidized [2Fe-2S] ferredoxin (R12423, EC 2.8.1.8). Catalysed by lipoyl synthase: DNFV4_02851.
3. From the substrate of step 1: Octanoyl-[acp] => [Glycine cleavage system H]-N6-octanoyl-L-lysine. Octanoyl-[acp] + Glycine cleavage system H <=> [Glycine cleavage system H]-N6-octanoyl-L-lysine + Acyl-carrier protein (R12428, EC 2.3.1.181). Catalysed by lipoyl(octanoyl) transferase: DNFV4_00657.
4. [Glycine cleavage system H]-N6-octanoyl-L-lysine => Dihydrolipoylprotein. [Glycine cleavage system H]-N6-octanoyl-L-lysine + [Fe-S] cluster scaffold protein carrying a [4Fe-4S]2+ cluster + 2 S-Adenosyl-L-methionine + 2 Reduced [2Fe-2S] ferredoxin + 8 H+ <=> Dihydrolipoylprotein + [Fe-S] cluster scaffold protein + 2 Hydrogen sulfide + 4 Fe2+ + 2 L-Methionine + 2 5'-Deoxyadenosine + 2 Oxidized [2Fe-2S] ferredoxin (R12424, EC 2.8.1.8). Catalysed by lipoyl synthase: DNFV4_02851.

## Reaction sequence 3
1. Glycine + Lipoylprotein <=> [Protein]-S8-aminomethyldihydrolipoyllysine + CO2 (R03425, EC 1.4.4.2). Catalysed by glycine cleavage system P protein (glycine dehydrogenase): DNFV4_00492.
2. [Protein]-S8-aminomethyldihydrolipoyllysine + Tetrahydrofolate <=> Dihydrolipoylprotein + 5,10-Methylenetetrahydrofolate + Ammonia (R04125, EC 2.1.2.10). Catalysed by glycine cleavage system T protein (aminomethyltransferase): DNFV4_00515.
3. Dihydrolipoylprotein <=> Lipoylprotein. Dihydrolipoylprotein + NAD+ <=> Lipoylprotein + NADH + H+ (R03815, EC 1.8.1.4). Catalysed by dihydrolipoyl dehydrogenase: DNFV4_02719, DNFV4_04269.
4. From the substrate of step 2: Glycine + Tetrahydrofolate => Ammonia + 5,10-Methylenetetrahydrofolate. Glycine + Tetrahydrofolate + NAD+ <=> 5,10-Methylenetetrahydrofolate + Ammonia + CO2 + NADH + H+ (R01221, EC 1.4.1.27). Catalysed by glycine cleavage system P protein (glycine dehydrogenase): DNFV4_00492; dihydrolipoyl dehydrogenase: DNFV4_02719, DNFV4_04269; glycine cleavage system T protein (aminomethyltransferase): DNFV4_00515; glycine cleavage system H protein: DNFV4_02718.

## Further reactions
  Links Enzyme N6-(dihydrolipoyl)lysine + 2-Methylpropanoyl-CoA and [Dihydrolipoyllysine-residue (2-methylpropanoyl)transferase] S-(2-methylpropanoyl)dihydrolipoyllysine. 2-Methylpropanoyl-CoA + Enzyme N6-(dihydrolipoyl)lysine <=> CoA + [Dihydrolipoyllysine-residue (2-methylpropanoyl)transferase] S-(2-methylpropanoyl)dihydrolipoyllysine (R02662, EC 2.3.1.168). Catalysed by 2-oxoisovalerate dehydrogenase E2 component (dihydrolipoyl transacylase): DNFV4_00345.
  Links Enzyme N6-(dihydrolipoyl)lysine + (S)-2-Methylbutanoyl-CoA and [Dihydrolipoyllysine-residue (2-methylpropanoyl)transferase] S-(2-methylbutanoyl)dihydrolipoyllysine. (S)-2-Methylbutanoyl-CoA + Enzyme N6-(dihydrolipoyl)lysine <=> CoA + [Dihydrolipoyllysine-residue (2-methylpropanoyl)transferase] S-(2-methylbutanoyl)dihydrolipoyllysine (R03174, EC 2.3.1.168). Catalysed by 2-oxoisovalerate dehydrogenase E2 component (dihydrolipoyl transacylase): DNFV4_00345.
  Links Enzyme N6-(dihydrolipoyl)lysine + 3-Methylbutanoyl-CoA and [Dihydrolipoyllysine-residue (2-methylpropanoyl)transferase] S-(3-methylbutanoyl)dihydrolipoyllysine. 3-Methylbutanoyl-CoA + Enzyme N6-(dihydrolipoyl)lysine <=> CoA + [Dihydrolipoyllysine-residue (2-methylpropanoyl)transferase] S-(3-methylbutanoyl)dihydrolipoyllysine (R04097, EC 2.3.1.168). Catalysed by 2-oxoisovalerate dehydrogenase E2 component (dihydrolipoyl transacylase): DNFV4_00345.

This pathway is Lipoic acid metabolism - Nitrospira tepida.
KEGG pathway nti00785
Class: Metabolism > Metabolism of cofactors and vitamins

## Modules complete in this genome
  Glycine cleavage system (M00621)
  Pyruvate oxidation, pyruvate => acetyl-CoA (M00307)
  Lipoic acid biosynthesis, plants and bacteria, octanoyl-ACP => dihydrolipoyl-E2/H (M00881)
